AGORA2 Tannerella forsythia ATCC 43037: Urea cycle
Organism: Tannerella forsythia ATCC 43037
7 reactions and 6 genes.

reaction | equation | compartment | EC | gene rule | PMID
N-acetylglutamate synthase | Acetyl-CoA + L-glutamate => N-acetyl-L-glutamate(2-) + CoA + H+ | cytosol | 2.3.1.1 | 203275.8.1648.peg | -
Acetylornithine deacetylase, reversible | N(2)-acetyl-L-ornithine + H2O <=> Acetate + Ornithine | cytosol | 3.5.1.14, 3.5.1.16 | 203275.8.1645.peg | -
ornithine carbamoyltransferase | Carbamoyl phosphate + Ornithine <=> L-citrulline + H+ + phosphate | cytosol | 2.1.3.3 | 203275.8.2398_22.peg | -
Ornithine Decarboxylase | H+ + Ornithine => CO2 + Putrescine | cytosol | 4.1.1.17 | g.26084.CDS.741 | -
N-acetyl-g-glutamyl-phosphate reductase | 2-acetamido-5-oxopentanoate + NADP+ + phosphate <=> N-acetyl-L-gamma-glutamyl phosphate(3-) + H+ + NADPH | cytosol | 1.2.1.38 | 203275.8.2421.peg | -
L-Glutamate 5-Semialdehyde Dehydratase (Spontaneous) | L-Glutamate 5-semialdehyde => 1-Pyrroline-5-carboxylate + H2O + H+ | cytosol | - | - | -
2-Oxoglutaramate Amidohydrolase | 2-oxoglutaramate + H2O => 2-Oxoglutarate + Ammonium | cytosol | 3.5.1.111, 3.5.1.3 | g.26084.CDS.1070 | -